Organism: Idiomarina tyrosinivorans. Proteins placed by automatic annotation (unreviewed entries).

Member: 6-carboxytetrahydropterin synthase (EC 4.1.2.50). Genes: CWI84_00480 (A0A432ZTV5)
  7,8-dihydroneopterin 3'-triphosphate + H2O = 6-carboxy-5,6,7,8-tetrahydropterin + triphosphate + acetaldehyde + 2 H(+) [RHEA:27966]
Member: 7-carboxy-7-deazaguanine synthase (EC 4.3.99.3). Genes: queE (CWI84_05395, A0A432ZRK8)
  6-carboxy-5,6,7,8-tetrahydropterin + H(+) = 7-carboxy-7-carbaguanine + NH4(+) [RHEA:27974]
Member: 7-cyano-7-deazaguanine synthase (EC 6.3.4.20). Genes: queC (CWI84_05390, A0A432ZRN0)
  7-carboxy-7-carbaguanine + NH4(+) + 2 ATP = 7-cyano-7-carbaguanine + 2 AMP + 2 diphosphate + 2 H(+) [RHEA:27982]

Pathway: 7-cyano-7-deazaguanine biosynthesis (purine metabolism) in Idiomarina tyrosinivorans.
